Chlorophyll biosynthesis (light-independent) in Calothrix parasitica NIES-267

Class: Porphyrin-containing compound metabolism. Proteins placed by automatic annotation (unreviewed entries).

Member: ferredoxin:protochlorophyllide reductase (ATP-dependent) (EC 1.3.7.7). Genes: chlL (NIES267_28770, A0A1Z4LQ71), chlN (NIES267_28790, A0A1Z4LQC4), chlB (NIES267_68550, A0A1Z4M1F9)
  chlorophyllide a + oxidized 2[4Fe-4S]-[ferredoxin] + 2 ADP + 2 phosphate = protochlorophyllide a + reduced 2[4Fe-4S]-[ferredoxin] + 2 ATP + 2 H2O [RHEA:28202]
Member: magnesium-protoporphyrin IX monomethyl ester (oxidative) cyclase (EC 1.14.13.81). Genes: acsF (NIES267_16940, A0A1Z4LLX5), acsF (NIES267_32170, A0A1Z4LR71)
  Mg-protoporphyrin IX 13-monomethyl ester + 3 NADPH + 3 O2 + 2 H(+) = 3,8-divinyl protochlorophyllide a + 3 NADP(+) + 5 H2O [RHEA:33235]
